EMBL GEMs Kamptonema formosum PCC 6407: Glycine and Serine Metabolism
Organism: Kamptonema formosum PCC 6407
8 reactions and 7 genes.
The model file names no subsystems; reactions are grouped by the subsystem or pathway that their identifiers have in BiGG, VMH, KEGG or MetaCyc, so a group may be only a fragment of its pathway.

- L-Alanine + Glyoxylate <=> Glycine + Pyruvate in the cytosol. Alanine glyoxylate aminotransferase  irreversible (EC 2.6.1.44), encoded by WP_007355696.1.
- L-Serine + 5,6,7,8-Tetrahydrofolate <=> Glycine + H2O + 5,10-Methylenetetrahydrofolate in the cytosol. Glycine hydroxymethyltransferase, reversible (EC 2.1.2.1), encoded by WP_007354863.1.
- NADP+ + D-Serine <=> 2-Aminomalonate semialdehyde + H+ + NADPH in the cytosol. D-serine dehydrogenase, encoded by WP_007353604.1.
- NADP+ + L-Serine <=> 2-Aminomalonate semialdehyde + H+ + NADPH in the cytosol. L-serine dehydrogenase (EC 1.1.1.276), encoded by WP_007353604.1 or WP_007357430.1.
- 3-Phospho-D-glycerate + NAD+ => 3-Phosphohydroxypyruvate + H+ + NADH in the cytosol. Phosphoglycerate dehydrogenase (EC 1.1.1.95), encoded by WP_007355592.1.
- 3-Phosphohydroxypyruvate + L-Glutamate => 2-Oxoglutarate + O-Phospho-L-serine in the cytosol. Phosphoserine transaminase (EC 2.6.1.52), no gene assigned.
- H2O + O-Phospho-L-serine => Phosphate + L-Serine in the cytosol. Phosphoserine phosphatase (L-serine) (EC 3.1.3.3), encoded by WP_007356609.1.
- NAD+ + L-Threonine => L-2-Amino-3-oxobutanoate + H+ + NADH in the cytosol. L-threonine dehydrogenase (EC 1.1.1.103), encoded by WP_007357344.1.

Genes: WP_007355696.1, WP_007353604.1, WP_007354863.1, WP_007357430.1, WP_007355592.1, WP_007356609.1, WP_007357344.1